L-arginine biosynthesis in Segnochrobactrum spirostomi

Class: Amino-acid biosynthesis. Proteins placed by automatic annotation (unreviewed entries).

Sub-pathway: N(2)-acetyl-L-ornithine from L-glutamate
Step 1 of 4: amino-acid N-acetyltransferase (EC 2.3.1.1); glutamate N-acetyltransferase (EC 2.3.1.35). Genes: argJ (F0357_13215, A0A6A7Y387)
  L-glutamate + acetyl-CoA = N-acetyl-L-glutamate + CoA + H(+) [RHEA:24292]
  N(2)-acetyl-L-ornithine + L-glutamate = N-acetyl-L-glutamate + L-ornithine [RHEA:15349]
Step 2 of 4: acetylglutamate kinase (EC 2.7.2.8). Genes: argB (F0357_09675, A0A6A7Y1H6)
  N-acetyl-L-glutamate + ATP = N-acetyl-L-glutamyl 5-phosphate + ADP [RHEA:14629]
Step 3 of 4: N-acetyl-gamma-glutamyl-phosphate reductase (EC 1.2.1.38). Genes: argC (F0357_16415, A0A6A7Y9R5)
  N-acetyl-L-glutamate 5-semialdehyde + phosphate + NADP(+) = N-acetyl-L-glutamyl 5-phosphate + NADPH + H(+) [RHEA:21588]
Step 4 of 4: acetylornithine transaminase (EC 2.6.1.11). Genes: argD (F0357_07525, A0A6A7Y0P7)
  N(2)-acetyl-L-ornithine + 2-oxoglutarate = N-acetyl-L-glutamate 5-semialdehyde + L-glutamate [RHEA:18049]

Sub-pathway: carbamoyl phosphate from bicarbonate
Step 1 of 1: carbamoyl-phosphate synthase (glutamine-hydrolyzing) (EC 6.3.5.5). Genes: carA (F0357_00015, A0A6A7XYA5)
  hydrogencarbonate + L-glutamine + 2 ATP + H2O = carbamoyl phosphate + L-glutamate + 2 ADP + phosphate + 2 H(+) [RHEA:18633]
  L-glutamine + H2O = L-glutamate + NH4(+) [RHEA:15889]
Step 1 of 1: carbamoyl-phosphate synthase (glutamine-hydrolyzing) (EC 6.3.5.5); carbamoyl-phosphate synthase (ammonia) (EC 6.3.4.16). Genes: carB (F0357_15870, A0A6A7Y4M4)
  hydrogencarbonate + L-glutamine + 2 ATP + H2O = carbamoyl phosphate + L-glutamate + 2 ADP + phosphate + 2 H(+) [RHEA:18633]
  hydrogencarbonate + NH4(+) + 2 ATP = carbamoyl phosphate + 2 ADP + phosphate + 2 H(+) [RHEA:18029]

Sub-pathway: L-arginine from L-ornithine and carbamoyl phosphate
Step 2 of 3: argininosuccinate synthase (EC 6.3.4.5). Genes: argG (F0357_06150, A0A6A7Y388)
  L-citrulline + L-aspartate + ATP = 2-(N(omega)-L-arginino)succinate + AMP + diphosphate + H(+) [RHEA:10932]
Step 3 of 3: argininosuccinate lyase (EC 4.3.2.1). Genes: argH (F0357_11910, A0A6A7Y2M1)
  2-(N(omega)-L-arginino)succinate = fumarate + L-arginine [RHEA:24020]
